A KEGG organism pathway
Organism: Novosphingobium olei (Prokaryotes > Bacteria > Alphaproteobacteria > Novosphingobium)
The steps and any description are KEGG's general ones. This genome's genes are matched to them by orthology.
Only part of this genome's gene assignments is listed here.

Reaction sequence 1:
(1) Pimeloyl-[acyl-carrier protein] => 8-Amino-7-oxononanoate. Pimeloyl-[acyl-carrier protein] + L-Alanine <=> 8-Amino-7-oxononanoate + Acyl-carrier protein + CO2 (R10124, EC 2.3.1.47). Catalysed by 8-amino-7-oxononanoate synthase: NSDW_29860.
(2) New starting compound: Pimeloyl-CoA => 8-Amino-7-oxononanoate. Pimeloyl-CoA + L-Alanine <=> 8-Amino-7-oxononanoate + CoA + CO2 (R03210, EC 2.3.1.47). Catalysed by 8-amino-7-oxononanoate synthase: NSDW_29860.
(3) 8-Amino-7-oxononanoate => 7,8-Diaminononanoate. S-Adenosyl-L-methionine + 8-Amino-7-oxononanoate <=> S-Adenosyl-4-methylthio-2-oxobutanoate + 7,8-Diaminononanoate (R03231, EC 2.6.1.62). Catalysed by adenosylmethionine---8-amino-7-oxononanoate aminotransferase: NSDW_29840.
(4) 7,8-Diaminononanoate => Dethiobiotin. ATP + 7,8-Diaminononanoate + CO2 <=> ADP + Orthophosphate + Dethiobiotin (R03182, EC 6.3.3.3). Catalysed by dethiobiotin synthetase: bioD (NSDW_29850).
(5) Dethiobiotin => Biotin. Dethiobiotin + Sulfur donor + 2 S-Adenosyl-L-methionine + 2 e- + 2 H+ <=> Biotin + 2 L-Methionine + 2 5'-Deoxyadenosine (R01078, EC 2.8.1.6). Catalysed by biotin synthase: bioB (NSDW_29870).

Reaction sequence 2 (genes listed for only part of it):
(1) Malonyl-[acyl-carrier protein] => Malonyl-[acp] methyl ester. Reaction R09543.
(2) Malonyl-[acp] methyl ester => 3-Ketoglutaryl-[acp] methyl ester. Malonyl-[acp] methyl ester + Malonyl-[acyl-carrier protein] <=> 3-Ketoglutaryl-[acp] methyl ester + CO2 + Acyl-carrier protein (R10115, EC 2.3.1.179). Catalysed by 3-oxoacyl-[acyl-carrier-protein] synthase II: fabF (NSDW_24000).
(3) 3-Ketoglutaryl-[acp] methyl ester => 3-Hydroxyglutaryl-[acp] methyl ester. 3-Ketoglutaryl-[acp] methyl ester + NADPH + H+ <=> 3-Hydroxyglutaryl-[acp] methyl ester + NADP+ (R10116, EC 1.1.1.100). Catalysed by 3-oxoacyl-[acyl-carrier protein] reductase: NSDW_22980.
(4) 3-Hydroxyglutaryl-[acp] methyl ester => Enoylglutaryl-[acp] methyl ester. 3-Hydroxyglutaryl-[acp] methyl ester <=> Enoylglutaryl-[acp] methyl ester + H2O (R10117, EC 4.2.1.59). Catalysed by 3-hydroxyacyl-[acyl-carrier-protein] dehydratase: fabZ (NSDW_28480).
(5) Enoylglutaryl-[acp] methyl ester => Glutaryl-[acp] methyl ester. Enoylglutaryl-[acp] methyl ester + NADPH + H+ <=> Glutaryl-[acp] methyl ester + NADP+ (R10118, EC 1.3.1.10). Catalysed by enoyl-[acyl-carrier protein] reductase I: fabI (NSDW_34290).
(6) Glutaryl-[acp] methyl ester => 3-Ketopimeloyl-[acp] methyl ester. Glutaryl-[acp] methyl ester + Malonyl-[acyl-carrier protein] <=> 3-Ketopimeloyl-[acp] methyl ester + CO2 + Acyl-carrier protein (R10119, EC 2.3.1.179). Catalysed by 3-oxoacyl-[acyl-carrier-protein] synthase II: fabF.
(7) 3-Ketopimeloyl-[acp] methyl ester => 3-Hydroxypimeloyl-[acp] methyl ester. 3-Ketopimeloyl-[acp] methyl ester + NADPH + H+ <=> 3-Hydroxypimeloyl-[acp] methyl ester + NADP+ (R10120, EC 1.1.1.100). Catalysed by 3-oxoacyl-[acyl-carrier protein] reductase: NSDW_22980.
(8) 3-Hydroxypimeloyl-[acp] methyl ester => Enoylpimeloyl-[acp] methyl ester. 3-Hydroxypimeloyl-[acp] methyl ester <=> Enoylpimeloyl-[acp] methyl ester + H2O (R10121, EC 4.2.1.59). Catalysed by 3-hydroxyacyl-[acyl-carrier-protein] dehydratase: fabZ.
(9) Enoylpimeloyl-[acp] methyl ester => Pimeloyl-[acyl-carrier protein] methyl ester. Enoylpimeloyl-[acp] methyl ester + NADPH + H+ <=> Pimeloyl-[acyl-carrier protein] methyl ester + NADP+ (R10122, EC 1.3.1.10). Catalysed by enoyl-[acyl-carrier protein] reductase I: fabI.
(10) Pimeloyl-[acyl-carrier protein] methyl ester => Pimeloyl-[acyl-carrier protein]. Reaction R09725.

Further reactions:
8-Amino-7-(carboxyamino)nonanoate => Dethiobiotin. 8-Amino-7-(carboxyamino)nonanoate + ATP <=> Dethiobiotin + ADP + Orthophosphate (R12934, EC 6.3.3.3). Catalysed by dethiobiotin synthetase: bioD.

The pathway described above: Biotin metabolism - Novosphingobium olei
KEGG pathway nol00780
Class: Metabolism > Metabolism of cofactors and vitamins

Modules complete in this genome:
Biotin biosynthesis, pimeloyl-ACP/CoA => biotin (M00123)
